Coenzyme metabolism > chlorophyll metabolism > chlorophyll biosynthesis > magnesium-chelatase complex
Sorghum bicolor, MapMan bin assignment (PLAZA 5.0)

Identifier: 7.13.1.1
Parent bin: Coenzyme metabolism > chlorophyll metabolism > chlorophyll biosynthesis
Child terms with annotated genes: Coenzyme metabolism > chlorophyll metabolism > chlorophyll biosynthesis > magnesium-chelatase complex > component CHLD (1); Coenzyme metabolism > chlorophyll metabolism > chlorophyll biosynthesis > magnesium-chelatase complex > component CHLH (1); Coenzyme metabolism > chlorophyll metabolism > chlorophyll biosynthesis > magnesium-chelatase complex > component CHLI (1); Coenzyme metabolism > chlorophyll metabolism > chlorophyll biosynthesis > magnesium-chelatase complex > accessory component GUN4 (1)

Coenzyme metabolism > chlorophyll metabolism > chlorophyll biosynthesis > magnesium-chelatase complex > component CHLD (1):
LOC8057398

Coenzyme metabolism > chlorophyll metabolism > chlorophyll biosynthesis > magnesium-chelatase complex > component CHLH (1):
LOC8085857

Coenzyme metabolism > chlorophyll metabolism > chlorophyll biosynthesis > magnesium-chelatase complex > component CHLI (1):
LOC8079870

Coenzyme metabolism > chlorophyll metabolism > chlorophyll biosynthesis > magnesium-chelatase complex > accessory component GUN4 (1):
- LOC8074897 (tetrapyrrole-binding protein, chloroplastic)
